Organism: Cucumis sativus L.
Source: MapMan bin assignment (PLAZA 5.0)

Genes assigned to this bin (1):
- CsaV3_3G001520

MapMan bin: Protein modification > glycosylation > N-linked glycosylation > dolichol-phosphate-linked oligosaccharide precursor assembly > ALG13-ALG14 UDP-N-acetylglucosamine transferase heterodimer > membrane-anchor component ALG14
Identifier: 18.1.1.4.2.2
Parent bin: Protein modification > glycosylation > N-linked glycosylation > dolichol-phosphate-linked oligosaccharide precursor assembly > ALG13-ALG14 UDP-N-acetylglucosamine transferase heterodimer
